CDP-diacylglycerol biosynthesis in Trichinella papuae

Class: Phospholipid metabolism. Proteins placed by automatic annotation (unreviewed entries).

Sub-pathway: CDP-diacylglycerol from sn-glycerol 3-phosphate
Step 3 of 3: phosphatidate cytidylyltransferase (EC 2.7.7.41). Genes: CdsA (T10_3485, A0A0V1MW14)
  a 1,2-diacyl-sn-glycero-3-phosphate + CTP + H(+) = a CDP-1,2-diacyl-sn-glycerol + diphosphate [RHEA:16229]

Not placed at a step:
Other members. Genes: tamm41 (T10_5521, A0A0V1MQ97)
